Tetrahydrofolate biosynthesis in Streptomyces paradoxus

Class: Cofactor biosynthesis. Proteins placed by automatic annotation (unreviewed entries).

Sub-pathway: 2-amino-4-hydroxy-6-hydroxymethyl-7,8-dihydropteridine diphosphate from 7,8-dihydroneopterin triphosphate
Step 3 of 4: dihydroneopterin aldolase (EC 4.1.2.25). Genes: HNR57_003474 (A0A7W9TBE5)
  7,8-dihydroneopterin = 6-hydroxymethyl-7,8-dihydropterin + glycolaldehyde [RHEA:10540]
Step 4 of 4: 2-amino-4-hydroxy-6-hydroxymethyldihydropteridine diphosphokinase (EC 2.7.6.3). Genes: HNR57_003473 (A0A7W9TBF5)
  6-hydroxymethyl-7,8-dihydropterin + ATP = (7,8-dihydropterin-6-yl)methyl diphosphate + AMP + H(+) [RHEA:11412]

Sub-pathway: 7,8-dihydrofolate from 2-amino-4-hydroxy-6-hydroxymethyl-7,8-dihydropteridine diphosphate and 4-aminobenzoate
Step 1 of 2: dihydropteroate synthase (EC 2.5.1.15). Genes: HNR57_003476 (A0A7W9TCF8), HNR57_005293 (A0A7W9TER6)
  (7,8-dihydropterin-6-yl)methyl diphosphate + 4-aminobenzoate = 7,8-dihydropteroate + diphosphate [RHEA:19949]
